Organism: Trifolium pratense
Source: MapMan bin assignment (PLAZA 5.0)

Reader component MBD7 (2):
TPR.G34303, TPR.G34315

Component IDM1 (1):
TPR.G30903

Component IDM2/IDM3 (1):
TPR.G32875

Transposon-derived factor HDP1 (1):
TPR.G34799

Transposon-derived factor HDP2 (1):
TPR.G11968

MapMan bin: Chromatin organisation > DNA methylation > ROS1-mediated DNA demethylation > ROS1-recruitment complex
Identifier: 12.5.3.2
Parent bin: Chromatin organisation > DNA methylation > ROS1-mediated DNA demethylation
Child terms with annotated genes: Chromatin organisation > DNA methylation > ROS1-mediated DNA demethylation > ROS1-recruitment complex > methylation reader component MBD7 (2); Chromatin organisation > DNA methylation > ROS1-mediated DNA demethylation > ROS1-recruitment complex > component IDM1 (1); Chromatin organisation > DNA methylation > ROS1-mediated DNA demethylation > ROS1-recruitment complex > component IDM2/IDM3 (1); Chromatin organisation > DNA methylation > ROS1-mediated DNA demethylation > ROS1-recruitment complex > transposon-derived factor HDP1 (1); Chromatin organisation > DNA methylation > ROS1-mediated DNA demethylation > ROS1-recruitment complex > transposon-derived factor HDP2 (1)
